# Aco011903 targets

Organism: Ananas comosus
Source: PlantRegMap
Method: promoter scan with the factor's binding motif, no further support

Genes with the motif in their promoter (583):
Aco000031 Aco000054 Aco000055 Aco000137 Aco000163 Aco000164 Aco000177 Aco000185 Aco000227 Aco000252 Aco000267 Aco000273 Aco000291 Aco000474 Aco000480 Aco000511 Aco000513 Aco000525 Aco000587 Aco000633 Aco000710 Aco000716 Aco000759 Aco000797 Aco000798
Aco000888 Aco000922 Aco000926 Aco000985 Aco001051 Aco001144 Aco001152 Aco001228 Aco001245 Aco001410 Aco001523 Aco001598 Aco001627 Aco001667 Aco001692 Aco001708 Aco001738 Aco001839 Aco001855 Aco001879 Aco001909 Aco001963 Aco001991 Aco002054 Aco002057
Aco002159 Aco002268 Aco002301 Aco002341 Aco002366 Aco002413 Aco002414 Aco002419 Aco002437 Aco002445 Aco002521 Aco002529 Aco002554 Aco002628 Aco002689 Aco002740 Aco002847 Aco002867 Aco002879 Aco003001 Aco003032 Aco003212 Aco003232 Aco003321 Aco003325
Aco003399 Aco003401 Aco003477 Aco003495 Aco003498 Aco003506 Aco003550 Aco003598 Aco003689 Aco003701 Aco003759 Aco003852 Aco003883 Aco003968 Aco004004 Aco004005 Aco004163 Aco004174 Aco004178 Aco004230 Aco004507 Aco004644 Aco004652 Aco004659 Aco004693
Aco004894 Aco004968 Aco005082 Aco005119 Aco005133 Aco005147 Aco005149 Aco005193 Aco005198 Aco005222 Aco005269 Aco005274 Aco005319 Aco005390 Aco005450 Aco005458 Aco005478 Aco005493 Aco005523 Aco005570 Aco005598 Aco005605 Aco005627 Aco005697 Aco005698
Aco005722 Aco005770 Aco005772 Aco005788 Aco005821 Aco005856 Aco005921 Aco005975 Aco006057 Aco006128 Aco006132 Aco006149 Aco006167 Aco006244 Aco006252 Aco006262 Aco006270 Aco006305 Aco006310 Aco006311 Aco006360 Aco006376 Aco006382 Aco006389 Aco006492
Aco006527 Aco006554 Aco006680 Aco006730 Aco006890 Aco006894 Aco006895 Aco006909 Aco006949 Aco007237 Aco007279 Aco007332 Aco007348 Aco007400 Aco007445 Aco007507 Aco007527 Aco007537 Aco007547 Aco007570 Aco007633 Aco007666 Aco007699 Aco007729 Aco007790
Aco007800 Aco007814 Aco007857 Aco007976 Aco008152 Aco008180 Aco008199 Aco008239 Aco008405 Aco008414 Aco008431 Aco008432 Aco008502 Aco008567 Aco008603 Aco008664 Aco008680 Aco008681 Aco008692 Aco008705 Aco008780 Aco008867 Aco008872 Aco008934 Aco008996
Aco009036 Aco009044 Aco009046 Aco009090 Aco009202 Aco009238 Aco009349 Aco009366 Aco009384 Aco009420 Aco009492 Aco009577 Aco009592 Aco009611 Aco009682 Aco009761 Aco009914 Aco009980 Aco009983 Aco010226 Aco010285 Aco010293 Aco010320 Aco010331 Aco010336
Aco010341 Aco010342 Aco010354 Aco010393 Aco010408 Aco010433 Aco010480 Aco010562 Aco010600 Aco010630 Aco010635 Aco010636 Aco010648 Aco010661 Aco010686 Aco010732 Aco010748 Aco010791 Aco010827 Aco010842 Aco010864 Aco010890 Aco010964 Aco010972 Aco011012
Aco011013 Aco011041 Aco011054 Aco011079 Aco011109 Aco011229 Aco011250 Aco011297 Aco011382 Aco011390 Aco011401 Aco011421 Aco011480 Aco011536 Aco011564 Aco011751 Aco011834 Aco011839 Aco011906 Aco011988 Aco012010 Aco012080 Aco012099 Aco012194 Aco012280
Aco012378 Aco012408 Aco012411 Aco012466 Aco012489 Aco012539 Aco012545 Aco012573 Aco012605 Aco012645 Aco012649 Aco012705 Aco012724 Aco012812 Aco012837 Aco012839 Aco012898 Aco012925 Aco013017 Aco013060 Aco013118 Aco013128 Aco013223 Aco013229 Aco013260
Aco013263 Aco013340 Aco013446 Aco013465 Aco013503 Aco013532 Aco013539 Aco013581 Aco013609 Aco013628 Aco013659 Aco013720 Aco013752 Aco014114 Aco014115 Aco014204 Aco014223 Aco014246 Aco014254 Aco014261 Aco014263 Aco014326 Aco014330 Aco014411 Aco014577
Aco014583 Aco014586 Aco014619 Aco014681 Aco014768 Aco014824 Aco014853 Aco014871 Aco014884 Aco014947 Aco014951 Aco014989 Aco015076 Aco015077 Aco015106 Aco015133 Aco015332 Aco015387 Aco015449 Aco015461 Aco015477 Aco015608 Aco015612 Aco015625 Aco015655
Aco015737 Aco015857 Aco015910 Aco015927 Aco015929 Aco015931 Aco015972 Aco015976 Aco016018 Aco016086 Aco016117 Aco016209 Aco016222 Aco016261 Aco016282 Aco016306 Aco016397 Aco016399 Aco016445 Aco016545 Aco016571 Aco016638 Aco016689 Aco016744 Aco016766
Aco016825 Aco016907 Aco016943 Aco016959 Aco017053 Aco017115 Aco017234 Aco017307 Aco017362 Aco017406 Aco017465 Aco017576 Aco017654 Aco017662 Aco017663 Aco017783 Aco017801 Aco017816 Aco017837 Aco017960 Aco017975 Aco017985 Aco018025 Aco018051 Aco018072
Aco018091 Aco018178 Aco018185 Aco018239 Aco018391 Aco018394 Aco018432 Aco018500 Aco018538 Aco018567 Aco018684 Aco018686 Aco018744 Aco018765 Aco018832 Aco018917 Aco018985 Aco018993 Aco019159 Aco019228 Aco019260 Aco019262 Aco019275 Aco019320 Aco019334
Aco019515 Aco019606 Aco019625 Aco019843 Aco019993 Aco020005 Aco020012 Aco020042 Aco020107 Aco020162 Aco020237 Aco020311 Aco020318 Aco020413 Aco020422 Aco020525 Aco020554 Aco020634 Aco020643 Aco020754 Aco020763 Aco020769 Aco021246 Aco021382 Aco021442
Aco021522 Aco021668 Aco021873 Aco021883 Aco021894 Aco022053 Aco022082 Aco022388 Aco022389 Aco022393 Aco022506 Aco022519 Aco022574 Aco022694 Aco022737 Aco022887 Aco023042 Aco023098 Aco023171 Aco023307 Aco023353 Aco023481 Aco023541 Aco023543 Aco023546
Aco023547 Aco023567 Aco023577 Aco023843 Aco023901 Aco023948 Aco023955 Aco023978 Aco024006 Aco024032 Aco024081 Aco024180 Aco024204 Aco024249 Aco024365 Aco024395 Aco024525 Aco024530 Aco024635 Aco024873 Aco024957 Aco025061 Aco025258 Aco025280 Aco025286
Aco025302 Aco025322 Aco025358 Aco025387 Aco025700 Aco025802 Aco025823 Aco025851 Aco026057 Aco026241 Aco026333 Aco026469 Aco026532 Aco026535 Aco026577 Aco026703 Aco026797 Aco026801 Aco026826 Aco026918 Aco026936 Aco027067 Aco027090 Aco027156 Aco027366
Aco027552 Aco027553 Aco027570 Aco027588 Aco027621 Aco027707 Aco027847 Aco027935 Aco027950 Aco027994 Aco028059 Aco028274 Aco028285 Aco028362 Aco028430 Aco028575 Aco028980 Aco028994 Aco029064 Aco029106 Aco029129 Aco029160 Aco029219 Aco029254 Aco029334
Aco029350 Aco029566 Aco029587 Aco029640 Aco029665 Aco029670 Aco029725 Aco029846 Aco029877 Aco030014 Aco030028 Aco030080 Aco030099 Aco030309 Aco030354 Aco030372 Aco030416 Aco030470 Aco030500 Aco030529 Aco030547 Aco030552 Aco030583 Aco030679 Aco030739
Aco030824 Aco031348 Aco031407 Aco031427 Aco031575 Aco031590 Aco031617 Aco031731
